Pathway: Efferocytosis - Xanthomonas vasicola pv. vasculorum
KEGG pathway xva04148
Organism: Xanthomonas vasicola pv. vasculorum (Prokaryotes > Bacteria > other Gammaproteobacteria > Xanthomonas)
The steps and any description are KEGG's general ones. This genome's genes are matched to them by orthology.
Class: Cellular Processes > Transport and catabolism

Genes
* rocF (C7V42_20465): arginase [K01476; EC 3.5.3.1]
* petA (C7V42_09995): ubiquinol-cytochrome c reductase iron-sulfur subunit [K00411; EC 7.1.1.8]
